Organism: Phyllobacterium brassicacearum. Proteins placed by automatic annotation (unreviewed entries).

Sub-pathway: 2-dehydro-3-deoxy-D-gluconate from pectin
Step 4 of 5: 5-dehydro-4-deoxy-D-glucuronate isomerase (EC 5.3.1.17). Genes: kduI (CU102_23225, A0A2P7BBC0), kduI (CU102_21005, A0A2P7BEK8)
  5-dehydro-4-deoxy-D-glucuronate = 3-deoxy-D-glycero-2,5-hexodiulosonate [RHEA:23896]

Pathway: pectin degradation (glycan metabolism) in Phyllobacterium brassicacearum.
